A KEGG organism pathway
Organism: Streptococcus iners (Prokaryotes > Bacteria > Bacilli > Streptococcus)
Projected from a reference pathway through KEGG orthologs, so not all of it need apply to this organism.
Only part of this genome's gene assignments is listed here.

Reaction sequence 1
1) L-Serine <=> O-Acetyl-L-serine. L-Serine + Acetyl-CoA <=> O-Acetyl-L-serine + CoA (R00586, EC 2.3.1.30). Catalysed by serine O-acetyltransferase: cysE (PW252_01410).
2) O-Acetyl-L-serine + Hydrogen sulfide => L-Cysteine. O-Acetyl-L-serine + Hydrogen sulfide <=> L-Cysteine + Acetate (R00897, EC 2.5.1.47). Catalysed by cysteine synthase: cysK (PW252_02155).

Further reactions
* L-Methionine => S-Adenosyl-L-methionine. Orthophosphate + Diphosphate + S-Adenosyl-L-methionine <=> ATP + L-Methionine + H2O (R00177, EC 2.5.1.6). Catalysed by S-adenosylmethionine synthetase: metK (PW252_03275).
* S-Adenosylmethioninamine => 5'-Methylthioadenosine. S-Adenosylmethioninamine + Putrescine <=> 5'-Methylthioadenosine + Spermidine (R01920, EC 2.5.1.16). Catalysed by spermidine synthase: speE (PW252_07130).
* L-Homoserine <=> O-Succinyl-L-homoserine. Succinyl-CoA + L-Homoserine <=> CoA + O-Succinyl-L-homoserine (R01777, EC 2.3.1.46). Catalysed by homoserine O-succinyltransferase/O-acetyltransferase: metA (PW252_04305).
* L-Homoserine => O-Phospho-L-homoserine. ATP + L-Homoserine <=> ADP + O-Phospho-L-homoserine (R01771, EC 2.7.1.39). Catalysed by homoserine kinase: thrB (PW252_05650).
* L-Homocysteine => L-Methionine. 5-Methyltetrahydropteroyltri-L-glutamate + L-Homocysteine <=> Tetrahydropteroyltri-L-glutamate + L-Methionine (R04405, EC 2.1.1.14). Catalysed by 5-methyltetrahydropteroyltriglutamate--homocysteine methyltransferase: metE (PW252_09200).
* L-Homocysteine => L-Methionine. S-Methyl-L-methionine + L-Homocysteine <=> 2 L-Methionine (R11063, EC 2.1.1.10). Catalysed by homocysteine S-methyltransferase: mmuM (PW252_10290).
* L-Homoserine => O-Acetyl-L-homoserine. Acetyl-CoA + L-Homoserine <=> CoA + O-Acetyl-L-homoserine (R01776, EC 2.3.1.31). Catalysed by homoserine O-succinyltransferase/O-acetyltransferase: metA.
* O-Phospho-L-serine <=> 3-Phosphonooxypyruvate. O-Phospho-L-serine + 2-Oxoglutarate <=> 3-Phosphonooxypyruvate + L-Glutamate (R04173, EC 2.6.1.52). Catalysed by phosphoserine aminotransferase: serC (PW252_04150).
* O-Phospho-L-serine => L-Cysteine. O-Phospho-L-serine + Hydrogen sulfide <=> L-Cysteine + Orthophosphate (R07274, EC 2.5.1.47). Catalysed by cysteine synthase: cysK.

Name of this pathway: Cysteine and methionine metabolism - Streptococcus iners
KEGG pathway sins00270
Class: Metabolism > Amino acid metabolism

Cysteine and methionine are sulfur-containing amino acids. Cysteine is synthesized from serine through different pathways in different organism groups. In bacteria and plants, cysteine is converted from serine (via acetylserine) by transfer of hydrogen sulfide. In animals, methionine-derived homocysteine is used as sulfur source and its condensation product with serine (cystathionine) is converted to cysteine. Cysteine is metabolized to pyruvate in multiple routes. Methionine is an essential amino acid, which animals cannot synthesize. In bacteria and plants, methionine is synthesized from aspartate. S-Adenosylmethionine (SAM), synthesized from methionine and ATP, is a methyl group donor in many important transfer reactions including DNA methylation for regulation of gene expression. SAM may also be used to regenerate methionine in the methionine salvage pathway.

Modules complete in this genome
* Cysteine biosynthesis, serine => cysteine (M00021)
